# Nitrogen metabolism - Maricaulis maris
KEGG pathway mmr00910
Organism: Maricaulis maris (Prokaryotes > Bacteria > Alphaproteobacteria > Maricaulis)
Genes are placed on KEGG's reference pathway by orthology. The organism may not use every step.
Only part of this genome's gene assignments is listed here.
Class: Metabolism > Energy metabolism

Dissimilatory nitrate reduction, nitrate => ammonia (module M00530, partly present):
1) Nitrate => Nitrite. Nitrite + Acceptor + H2O <=> Nitrate + Reduced acceptor (R00798, EC 1.7.99.-). Catalysed by nitrate reductase / nitrite oxidoreductase, alpha subunit: Mmar10_2706; nitrate reductase / nitrite oxidoreductase, beta subunit: Mmar10_2705; nitrate reductase gamma subunit: Mmar10_2703. Alternatively: Nitrate + Hydroquinone <=> Nitrite + Quinone + H2O (R09497, EC 1.7.5.1). Catalysed by nitrate reductase / nitrite oxidoreductase, alpha subunit: Mmar10_2706; nitrate reductase / nitrite oxidoreductase, beta subunit: Mmar10_2705; nitrate reductase gamma subunit: Mmar10_2703.
2) Nitrite => Ammonia. Reaction R00787 or R05712.

Further reactions:
  Ammonia => L-Glutamine. ATP + L-Glutamate + Ammonia <=> ADP + Orthophosphate + L-Glutamine (R00253, EC 6.3.1.2). Catalysed by glutamine synthetase: Mmar10_1330.
  L-Glutamate <=> Ammonia. L-Glutamate + NAD+ + H2O <=> 2-Oxoglutarate + Ammonia + NADH + H+ (R00243, EC 1.4.1.2). Catalysed by glutamate dehydrogenase: Mmar10_2930.
  L-Glutamate <=> Ammonia. L-Glutamate + NADP+ + H2O <=> 2-Oxoglutarate + Ammonia + NADPH + H+ (R00248, EC 1.4.1.13). Catalysed by glutamate synthase (NADPH) large chain: Mmar10_0302.
  L-Glutamine => L-Glutamate. 2 L-Glutamate + NADP+ <=> L-Glutamine + 2-Oxoglutarate + NADPH + H+ (R00114, EC 1.4.1.13). Catalysed by glutamate synthase (NADPH) large chain: Mmar10_0302.
  CO2 => HCO3-. HCO3- + H+ <=> CO2 + H2O (R10092, EC 4.2.1.1). Catalysed by carbonic anhydrase: Mmar10_2700.
  Nitrile => Ammonia. Nitrile + 2 H2O <=> Carboxylate + Ammonia (R00540, EC 3.5.5.1). Catalysed by nitrilase: Mmar10_1113.

Other genes on the map:
  Mmar10_2707: nitrate/nitrite transporter [K02575]
  Mmar10_2708: major facilitator superfamily MFS_1 [K02575]
